Phytohormone action > brassinosteroid > biosynthesis > steroid 22-alpha-hydroxylase (DWF4)
Glycine max, MapMan bin assignment (PLAZA 5.0)

Identifier: 11.3.1.1
Parent bin: Phytohormone action > brassinosteroid > biosynthesis

Genes assigned to this bin (3):
- LOC100789515 (cytochrome P450 90B1)
- LOC100800210 (cytochrome P450 90B1)
- LOC100802498 (cytochrome P450 90B1)
